Pyruvate fermentation to lactate in Ethanoligenens harbinense YUAN-3

Class: Fermentation. Proteins placed by automatic annotation (unreviewed entries).

Sub-pathway: (S)-lactate from pyruvate
Step 1 of 1: L-lactate dehydrogenase (EC 1.1.1.27). Genes: ldh (Ethha_1350, E6U6C3), ldh (Ethha_2705, E6U7S5)
  (S)-lactate + NAD(+) = pyruvate + NADH + H(+) [RHEA:23444]
